Solute transport > carrier-mediated transport > MOP superfamily
Glycine max, MapMan bin assignment (MapMan store resource 533)

Identifier: 24.2.4
Parent bin: Solute transport > carrier-mediated transport
Child terms with annotated genes: Solute transport > carrier-mediated transport > MOP superfamily > MATE family (124); Solute transport > carrier-mediated transport > MOP superfamily > lipid-linked oligosaccharide transporter (RFT) (2)

Solute transport > carrier-mediated transport > MOP superfamily > MATE family (124):
LOC100810327, glyma.18g110800, glyma.08g244400, glyma.07g100100, LOC100813527, MATE13, LOC100816863, LOC100813022, LOC100796603, glyma.10g231800, LOC100777255, LOC100785533, glyma.03g005500, LOC100775619, glyma.10g267600, LOC100786991, glyma.12g122000, LOC100801932, LOC100811871, LOC100811560, glyma.11g028900, LOC100783627, LOC100817123, LOC100788339, LOC100780766,
LOC100778835, glyma.16g180100, LOC100813142, LOC100801964, LOC100816460, glyma.05g054100, LOC100781278, LOC100795127, LOC100788960, LOC100794717, LOC100795338, glyma.12g237400, LOC102665577, LOC100805257, LOC100792203, glyma.14g158100, LOC100792993, LOC100780165, LOC100776083, FRD3a, LOC100790131, LOC100816063, LOC100817098, LOC100786948, FRD3b,
LOC100797962, LOC100820480, EDS5, LOC100783792, LOC100792712, LOC100787340, LOC100808113, LOC100792588, LOC100808206, LOC100799007, LOC100795165, LOC100799559, LOC100789080, glyma.02g038600, LOC100782561, LOC106798137, LOC100791044, MATE, glyma.05g243100, LOC100800364, LOC100798432, LOC100816717, LOC100797729, LOC100788647, LOC100777237,
LOC100820234, LOC100787316, glyma.06g099600, LOC100789145, LOC100797693, LOC100796652, glyma.19g244000, LOC100788027, LOC100782284, LOC100793135, LOC100801336, LOC100798370, glyma.09g134000, glyma.13g275600, glyma.17g136400, LOC100798475, glyma.09g178700, LOC115333220, LOC100787342, LOC100789487, LOC100815319, LOC100796360, LOC100805918, LOC100776126, LOC100805916,
LOC100800796, LOC100794753, LOC100813436, LOC100500204, LOC100804083, LOC100798616, glyma.18g097600, LOC100811167, glyma.16g149100, LOC100800053, LOC100799518, LOC100793298, LOC100778250, LOC100799094, LOC100780024, glyma.17g175100, LOC100790437, LOC100816310, LOC100783326, LOC100792122, LOC100789611, LOC100786872, LOC100814869, glyma.12g099300

Solute transport > carrier-mediated transport > MOP superfamily > lipid-linked oligosaccharide transporter (RFT) (2):
LOC100811128 LOC100817452
